A KEGG organism pathway
Organism: Shewanella maritima (Prokaryotes > Bacteria > other Gammaproteobacteria > Shewanella)
The steps and any description are KEGG's general ones. This genome's genes are matched to them by orthology.

## Reaction sequence 1
1. D-Erythrose 4-phosphate <=> 4-Phospho-D-erythronate. D-Erythrose 4-phosphate + NAD+ + H2O <=> 4-Phospho-D-erythronate + NADH + H+ (R01825, EC 1.2.1.72). Catalysed by D-erythrose 4-phosphate dehydrogenase: EXU30_13870.
2. 4-Phospho-D-erythronate <=> 2-Oxo-3-hydroxy-4-phosphobutanoate. 4-Phospho-D-erythronate + NAD+ <=> 2-Oxo-3-hydroxy-4-phosphobutanoate + NADH + H+ (R04210, EC 1.1.1.290). Catalysed by erythronate-4-phosphate dehydrogenase: EXU30_02640.
3. 2-Oxo-3-hydroxy-4-phosphobutanoate <=> O-Phospho-4-hydroxy-L-threonine. O-Phospho-4-hydroxy-L-threonine + 2-Oxoglutarate <=> 2-Oxo-3-hydroxy-4-phosphobutanoate + L-Glutamate (R05085, EC 2.6.1.52). Catalysed by phosphoserine aminotransferase: serC (EXU30_00440).
4. O-Phospho-4-hydroxy-L-threonine => 2-Amino-3-oxo-4-phosphonooxybutyrate. O-Phospho-4-hydroxy-L-threonine + NAD+ <=> 2-Amino-3-oxo-4-phosphonooxybutyrate + NADH + H+ (R05681, EC 1.1.1.262). Catalysed by 4-hydroxythreonine-4-phosphate dehydrogenase: pdxA (EXU30_05790).
5. 2-Amino-3-oxo-4-phosphonooxybutyrate => 3-Amino-2-oxopropyl phosphate. 2-Amino-3-oxo-4-phosphonooxybutyrate <=> 3-Amino-2-oxopropyl phosphate + CO2 (R07406, EC 1.1.1.262). Catalysed by 4-hydroxythreonine-4-phosphate dehydrogenase: pdxA.
6. 3-Amino-2-oxopropyl phosphate => Pyridoxine phosphate. 3-Amino-2-oxopropyl phosphate + 1-Deoxy-D-xylulose 5-phosphate <=> Pyridoxine phosphate + Orthophosphate + 2 H2O (R05838, EC 2.6.99.2). Catalysed by pyridoxine 5-phosphate synthase: EXU30_15455.
7. Pyridoxine phosphate => Pyridoxal phosphate. Pyridoxine phosphate + Oxygen <=> Hydrogen peroxide + Pyridoxal phosphate (R00278, EC 1.4.3.5). Catalysed by pyridoxamine 5'-phosphate oxidase: pdxH (EXU30_01170).

## Further reactions
* O-Phospho-4-hydroxy-L-threonine => 4-Hydroxy-L-threonine. O-Phospho-4-hydroxy-L-threonine + H2O <=> 4-Hydroxy-L-threonine + Orthophosphate (R05086, EC 4.2.3.1). Catalysed by threonine synthase: EXU30_15580.
* Pyridoxine <=> Pyridoxal. Pyridoxine + Oxygen <=> Pyridoxal + Hydrogen peroxide (R01711, EC 1.4.3.5). Catalysed by pyridoxamine 5'-phosphate oxidase: pdxH.
* Pyridoxamine phosphate => Pyridoxal phosphate. Pyridoxamine phosphate + H2O + Oxygen <=> Pyridoxal phosphate + Ammonia + Hydrogen peroxide (R00277, EC 1.4.3.5). Catalysed by pyridoxamine 5'-phosphate oxidase: pdxH.
* Pyridoxamine <=> Pyridoxal. Pyridoxamine + H2O + Oxygen <=> Pyridoxal + Ammonia + Hydrogen peroxide (R01710, EC 1.4.3.5). Catalysed by pyridoxamine 5'-phosphate oxidase: pdxH.

The pathway described above: Vitamin B6 metabolism - Shewanella maritima
KEGG pathway smai00750
Class: Metabolism > Metabolism of cofactors and vitamins

## Modules complete in this genome
* Pyridoxal phosphate biosynthesis, erythrose-4P => pyridoxal-P (M00124)
